Organism: Metarhizium anisopliae BRIP 53293. Proteins placed by automatic annotation (unreviewed entries).

Member: molybdopterin synthase sulfurtransferase (EC 2.8.1.11); molybdopterin-synthase adenylyltransferase (EC 2.7.7.80). Genes: uba4 (H634G_06108, A0A0D9P0P9)
  [molybdopterin-synthase sulfur-carrier protein]-C-terminal Gly-Gly-AMP + S-sulfanyl-L-cysteinyl-[cysteine desulfurase] + AH2 = [molybdopterin-synthase sulfur-carrier protein]-C-terminal-Gly-aminoethanethioate + L-cysteinyl-[cysteine desulfurase] + A + AMP + 2 H(+) [RHEA:48612]
  [molybdopterin-synthase sulfur-carrier protein]-C-terminal Gly-Gly + ATP + H(+) = [molybdopterin-synthase sulfur-carrier protein]-C-terminal Gly-Gly-AMP + diphosphate [RHEA:43616]
Member: tRNA carboxymethyluridine synthase (EC 2.3.1.311). Genes: H634G_00765 (A0A0D9PEA2)
  uridine(34) in tRNA + acetyl-CoA + S-adenosyl-L-methionine + H2O = 5-(carboxymethyl)uridine(34) in tRNA + 5'-deoxyadenosine + L-methionine + CoA + 2 H(+) [RHEA:61020]
Other members. Genes: H634G_10653 (A0A0D9NJJ0), H634G_09039 (A0A0D9NSS3), H634G_04775 (A0A0D9P370), H634G_01445 (A0A0D9PB58), NCS6 (H634G_00208, A0A0D9PG91)

Pathway: 5-methoxycarbonylmethyl-2-thiouridine-tRNA biosynthesis (trna modification) in Metarhizium anisopliae BRIP 53293.
